Organism: Eragrostis curvula
Source: MapMan bin assignment (PLAZA 5.0)

Sensing and signalling (6):
EJB05_00708 EJB05_03681 EJB05_36392 EJB05_36416 EJB05_41645 EJB05_53396

MapMan bin: External stimuli response > carbon dioxide
Identifier: 26.2
Parent bin: External stimuli response
Child terms with annotated genes: External stimuli response > carbon dioxide > sensing and signalling (6)
